Pathway: Carbon fixation in photosynthetic organisms - Haloferax mediterranei
KEGG pathway hme00710
Organism: Haloferax mediterranei (Prokaryotes > Archaea > Methanobacteriota > Haloferax)
Projected from a reference pathway through KEGG orthologs, so not all of it need apply to this organism.
Class: Metabolism > Energy metabolism

CAM (Crassulacean acid metabolism), dark (module M00168, complete in this genome):
Step 1: Phosphoenolpyruvate + CO2 => Oxaloacetate. Orthophosphate + Oxaloacetate <=> H2O + Phosphoenolpyruvate + CO2 (R00345, EC 4.1.1.31). Catalysed by phosphoenolpyruvate carboxylase: pepC (HFX_2637).
Step 2: Oxaloacetate => (S)-Malate. (S)-Malate + NAD+ <=> Oxaloacetate + NADH + H+ (R00342, EC 1.1.1.37). Catalysed by malate dehydrogenase: mdhA (HFX_3026).

Reductive pentose phosphate cycle (Calvin cycle) (module M00165, partly present):
Step 1: CO2 + D-Ribulose 1,5-bisphosphate => 3-Phospho-D-glycerate. D-Ribulose 1,5-bisphosphate + CO2 + H2O <=> 2 3-Phospho-D-glycerate (R00024, EC 4.1.1.39). Catalysed by ribulose-bisphosphate carboxylase large chain: rbcL (HFX_0967).
Step 2: 3-Phospho-D-glycerate => 3-Phospho-D-glyceroyl phosphate. ATP + 3-Phospho-D-glycerate <=> ADP + 3-Phospho-D-glyceroyl phosphate (R01512, EC 2.7.2.3). Catalysed by phosphoglycerate kinase: pgk (HFX_0446).
Step 3: 3-Phospho-D-glyceroyl phosphate => D-Glyceraldehyde 3-phosphate. D-Glyceraldehyde 3-phosphate + Orthophosphate + NAD+ <=> 3-Phospho-D-glyceroyl phosphate + NADH + H+ (R01061, EC 1.2.1.12, 1.2.1.59). Catalysed by glyceraldehyde 3-phosphate dehydrogenase (phosphorylating): gapA (HFX_0447); glyceraldehyde-3-phosphate dehydrogenase (NAD(P)+) (phosphorylating): gapA (HFX_0444). Alternatively: D-Glyceraldehyde 3-phosphate + Orthophosphate + NADP+ <=> 3-Phospho-D-glyceroyl phosphate + NADPH + H+ (R01063, EC 1.2.1.59). Catalysed by glyceraldehyde-3-phosphate dehydrogenase (NAD(P)+) (phosphorylating): gapA.
Step 4: D-Glyceraldehyde 3-phosphate <=> Glycerone phosphate (R01015, EC 5.3.1.1). Catalysed by triosephosphate isomerase (TIM): tpiA (HFX_1365).
Step 5: D-Glyceraldehyde 3-phosphate + Glycerone phosphate => D-Fructose 1,6-bisphosphate. D-Fructose 1,6-bisphosphate <=> Glycerone phosphate + D-Glyceraldehyde 3-phosphate (R01068, EC 4.1.2.13). Catalysed by fructose-bisphosphate aldolase, class II: fba (HFX_1558).
Step 6: D-Fructose 1,6-bisphosphate => D-Fructose 6-phosphate. D-Fructose 1,6-bisphosphate + H2O <=> D-Fructose 6-phosphate + Orthophosphate (R00762, EC 3.1.3.11). Catalysed by fructose-1,6-bisphosphatase I: fbp (HFX_1512).
Step 7: D-Fructose 6-phosphate + D-Glyceraldehyde 3-phosphate => D-Erythrose 4-phosphate + D-Xylulose 5-phosphate. Reaction R01067. No gene is listed for this step.
Step 8: D-Erythrose 4-phosphate + Glycerone phosphate => Sedoheptulose 1,7-bisphosphate. Sedoheptulose 1,7-bisphosphate <=> Glycerone phosphate + D-Erythrose 4-phosphate (R01829, EC 4.1.2.13). Catalysed by fructose-bisphosphate aldolase, class II: fba.
Step 9: From the product of step 7: D-Erythrose 4-phosphate + D-Fructose 6-phosphate => Sedoheptulose 7-phosphate + D-Glyceraldehyde 3-phosphate. Reaction R08575. No gene is listed for this step.
Step 10: From the product of step 8: Sedoheptulose 1,7-bisphosphate => Sedoheptulose 7-phosphate. Reaction R01845. No gene is listed for this step.
Step 11: Sedoheptulose 7-phosphate + D-Glyceraldehyde 3-phosphate => D-Ribose 5-phosphate + D-Xylulose 5-phosphate. Reaction R01641. No gene is listed for this step.
Step 12: D-Ribose 5-phosphate <=> D-Ribulose 5-phosphate (R01056, EC 5.3.1.6). Catalysed by ribose 5-phosphate isomerase A: rpiA (HFX_0194).
Step 13: From the product of step 11: D-Xylulose 5-phosphate => D-Ribulose 5-phosphate. Reaction R01529. No gene is listed for this step.
Step 14: D-Ribulose 5-phosphate => D-Ribulose 1,5-bisphosphate. Reaction R01523. No gene is listed for this step.

Further reactions:
(S)-Malate <=> Pyruvate + CO2. (S)-Malate + NADP+ <=> Pyruvate + CO2 + NADPH + H+ (R00216, EC 1.1.1.40). Catalysed by malate dehydrogenase (oxaloacetate-decarboxylating)(NADP+): mdh (HFX_2218), mdh (HFX_2444).

Modules complete in this genome:
CAM (Crassulacean acid metabolism), dark (M00168)
